Organism: Oryza brachyantha
Source: MapMan bin assignment (PLAZA 5.0)

Genes assigned to this bin (1):
- LOC102715839 (uncharacterized LOC102715839)

MapMan bin: Cell cycle organisation > mitosis and meiosis > chromatin condensation > condensin II complex > component CAP-G2
Identifier: 13.3.1.3.2
Parent bin: Cell cycle organisation > mitosis and meiosis > chromatin condensation > condensin II complex
